Pathway: Arginine biosynthesis - Mycolicibacterium helvum
KEGG pathway mhev00220
Organism: Mycolicibacterium helvum (Prokaryotes > Bacteria > Actinomycetota > Mycolicibacterium)
Genes are placed on KEGG's reference pathway by orthology. The organism may not use every step.
Class: Metabolism > Amino acid metabolism

Ornithine-ammonia cycle (module M00978, complete in this genome)
1. Ammonia => L-Glutamine. ATP + L-Glutamate + Ammonia <=> ADP + Orthophosphate + L-Glutamine (R00253, EC 6.3.1.2). Catalysed by glutamine synthetase: glnA4 (MHEL_00460), glnN (MHEL_02500), glnT (MHEL_25970), MHEL_36550, glnA4-1 (MHEL_37470), MHEL_37600, MHEL_42580, MHEL_44310, glnA3 (MHEL_52800), MHEL_57270, MHEL_57280, glnA_1 (MHEL_59230), glnA_2 (MHEL_59300).
2. L-Glutamine => Carbamoyl phosphate. 2 ATP + L-Glutamine + HCO3- + H2O <=> 2 ADP + Orthophosphate + L-Glutamate + Carbamoyl phosphate (R00575, EC 6.3.5.5). Catalysed by carbamoyl-phosphate synthase large subunit: carB (MHEL_47860); carbamoyl-phosphate synthase small subunit: carA (MHEL_47850).
3. Carbamoyl phosphate => L-Citrulline. Carbamoyl phosphate + L-Ornithine <=> Orthophosphate + L-Citrulline (R01398, EC 2.1.3.3). Catalysed by ornithine carbamoyltransferase: argF_1 (MHEL_40750), argF_2 (MHEL_55230).
4. L-Citrulline => N-(L-Arginino)succinate. ATP + L-Citrulline + L-Aspartate <=> AMP + Diphosphate + N-(L-Arginino)succinate (R01954, EC 6.3.4.5). Catalysed by argininosuccinate synthase: argG (MHEL_55210).
5. N-(L-Arginino)succinate => L-Arginine. N-(L-Arginino)succinate <=> Fumarate + L-Arginine (R01086, EC 4.3.2.1). Catalysed by argininosuccinate lyase: argH (MHEL_55200).
6. L-Arginine => CO2 + Ammonia. L-Arginine + 2 H2O <=> L-Ornithine + CO2 + 2 Ammonia (R13308, EC 3.5.3.27). Catalysed by arginine dihydrolase: MHEL_11960.

Ornithine biosynthesis, glutamate => ornithine (module M00028, complete in this genome)
1. L-Glutamate => N-Acetyl-L-glutamate. Acetyl-CoA + L-Glutamate <=> CoA + N-Acetyl-L-glutamate (R00259, EC 2.3.1.1). Catalysed by amino-acid N-acetyltransferase: MHEL_45240; glutamate N-acetyltransferase / amino-acid N-acetyltransferase: argJ (MHEL_55260); N-acetylglutamate synthase: MHEL_15580.
2. N-Acetyl-L-glutamate => N-Acetyl-L-glutamate 5-phosphate. ATP + N-Acetyl-L-glutamate <=> ADP + N-Acetyl-L-glutamate 5-phosphate (R02649, EC 2.7.2.8). Catalysed by acetylglutamate kinase: argB (MHEL_55250).
3. N-Acetyl-L-glutamate 5-phosphate => N-Acetyl-L-glutamate 5-semialdehyde. N-Acetyl-L-glutamate 5-semialdehyde + Orthophosphate + NADP+ <=> N-Acetyl-L-glutamate 5-phosphate + NADPH + H+ (R03443, EC 1.2.1.38). Catalysed by N-acetyl-gamma-glutamyl-phosphate reductase: argC (MHEL_55270).
4. N-Acetyl-L-glutamate 5-semialdehyde => N-Acetylornithine. N-Acetylornithine + 2-Oxoglutarate <=> N-Acetyl-L-glutamate 5-semialdehyde + L-Glutamate (R02283, EC 2.6.1.11). Catalysed by acetylornithine/N-succinyldiaminopimelate aminotransferase: argD_2 (MHEL_55240).
5. N-Acetylornithine <=> L-Ornithine. N-Acetylornithine + L-Glutamate <=> L-Ornithine + N-Acetyl-L-glutamate (R02282, EC 2.3.1.35). Catalysed by glutamate N-acetyltransferase / amino-acid N-acetyltransferase: argJ.

Further reactions
- L-Glutamate <=> Ammonia. L-Glutamate + NAD+ + H2O <=> 2-Oxoglutarate + Ammonia + NADH + H+ (R00243, EC 1.4.1.2, 1.4.1.3). Catalysed by glutamate dehydrogenase (NAD(P)+): gdhA (MHEL_37440); glutamate dehydrogenase: gdh (MHEL_03150).
- Ammonia <=> Carbamoyl phosphate. ATP + Ammonia + HCO3- <=> ADP + Carbamoyl phosphate + H2O (R00150, EC 2.7.2.2). Catalysed by carbamate kinase: MHEL_03950, MHEL_40740.
- L-Glutamate <=> Ammonia. L-Glutamate + NADP+ + H2O <=> 2-Oxoglutarate + Ammonia + NADPH + H+ (R00248, EC 1.4.1.3, 1.4.1.4). Catalysed by glutamate dehydrogenase (NAD(P)+): gdhA; glutamate dehydrogenase (NADP+): MHEL_33250.
- L-Arginine <=> L-Citrulline. L-Arginine + H2O <=> L-Citrulline + Ammonia (R00552, EC 3.5.3.6). Catalysed by arginine deiminase: arcA_1 (MHEL_12010), arcA_2 (MHEL_33120), arcA_3 (MHEL_40710).
- L-Glutamine => Ammonia. L-Glutamine + H2O <=> L-Glutamate + Ammonia (R00256, EC 3.5.1.2, 6.3.5.5). Catalysed by glutaminase: glsA (MHEL_57360); carbamoyl-phosphate synthase large subunit: carB; carbamoyl-phosphate synthase small subunit: carA; phosphoribosylformylglycinamidine synthase subunit PurQ / glutaminase: purQ (MHEL_29210).
- Urea <=> Urea-1-carboxylate. ATP + Urea + HCO3- <=> ADP + Orthophosphate + Urea-1-carboxylate (R00774, EC 6.3.4.6). Catalysed by urea/guanidine carboxylase: MHEL_59390.
- Urea => Ammonia + HCO3-. Urea + 2 H2O <=> HCO3- + 2 Ammonia (R13420, EC 3.5.1.5). Catalysed by urease subunit alpha: ureC (MHEL_53280); urease subunit beta: ureB (MHEL_53290); urease subunit gamma: ureA (MHEL_53300).
- 2-Oxoglutarate => L-Glutamate. L-Alanine + 2-Oxoglutarate <=> Pyruvate + L-Glutamate (R00258, EC 2.6.1.2). Catalysed by alanine-synthesizing transaminase: MHEL_17200, MHEL_38730.

Modules complete in this genome
- Ornithine biosynthesis, glutamate => ornithine (M00028)
- Arginine biosynthesis, ornithine => arginine (M00844)
- Ornithine-ammonia cycle (M00978)
